Nucleotide Metabolism in Peptoniphilus rhinitidis 1 13
Subsystem of EMBL GEMs Peptoniphilus rhinitidis 1 13, a genome-scale metabolic model of Peptoniphilus rhinitidis 1 13. It holds 3 reactions and 3 genes.
The model file names no subsystems; reactions are grouped by the subsystem or pathway that their identifiers have in BiGG, VMH, KEGG or MetaCyc, so a group may be only a fragment of its pathway.

- AMP + Inorganic triphosphate <-> ADP + Diphosphate in the cytosol. Adenylate kinase (Inorganic triphosphate) (EC 2.7.4.3), encoded by WP_010244361.1.
- ATP + Ammonium + UTP -> ADP + CTP + 2 H+ + Phosphate in the cytosol. CTP synthase  NH3 (EC 6.3.4.2), encoded by WP_010247582.1.
- H+ + H2O + 5-Methylcytosine <-> Ammonium + Thymine in the cytosol. 5-Methylcytosine aminohydrolase (EC 3.5.4.1), encoded by WP_010246825.1.

Genes: WP_010244361.1, WP_010247582.1, WP_010246825.1